DUMP biosynthesis in Physcomitrium patens

Class: Pyrimidine metabolism. Proteins placed by automatic annotation (unreviewed entries).

Sub-pathway: dUMP from dCTP (dUTP route)
Step 2 of 2: dUTP diphosphatase (EC 3.6.1.23). Genes: LOC112293135 (A0A2K1J9Z8)
  dUTP + H2O = dUMP + diphosphate + H(+) [RHEA:10248]
